A KEGG organism pathway
Organism: Scytonema sp. HK-05 (Prokaryotes > Bacteria > Cyanobacteriota > Scytonema)
Projected from a reference pathway through KEGG orthologs, so not all of it need apply to this organism.

[Reactions]
- Dolichyl phosphate D-mannose + [Protein]-L-serine => (Man)1 (Ser/Thr)1. Dolichyl phosphate D-mannose + [Protein]-L-serine <=> Dolichyl phosphate + G13027 (R07620, EC 2.4.1.109). Catalysed by dolichyl-phosphate-mannose-protein mannosyltransferase: SAMD_29680.

Name of this pathway: Mannose type O-glycan biosynthesis - Scytonema sp. HK-05
KEGG pathway scyt00515
Class: Metabolism > Glycan biosynthesis and metabolism
